Homologous recombination - Eubacterium sulci
KEGG pathway euu03440
Organism: Eubacterium sulci (Prokaryotes > Bacteria > Clostridia > unclassified Anaerovoracaceae)
Genes are placed on KEGG's reference pathway by orthology. The organism may not use every step.
Class: Genetic Information Processing > Replication and repair

## Genes
- ADJ67_00535: single-stranded DNA-binding protein [K03111]
- ADJ67_00610: hypothetical protein [K03629]
- ADJ67_03385: hypothetical protein [K03584]
- ADJ67_01505: recombinase RecR [K06187]
- ADJ67_04255: recombinase RecA [K03553]
- ADJ67_05085: hypothetical protein [K03550]
- ADJ67_05080: ATP-dependent DNA helicase RuvB [K03551; EC 5.6.2.4]
- ADJ67_05090: Holliday junction resolvase [K01159; EC 3.1.21.10]
- ADJ67_04625: hypothetical protein [K03655; EC 5.6.2.4]
- ADJ67_02180: ATPase AAA [K03581; EC 3.1.11.5]
- dnaE (ADJ67_02825): DNA polymerase III subunit alpha [K02337; EC 2.7.7.7]
- ADJ67_00615: hypothetical protein [K02338; EC 2.7.7.7]
- ADJ67_05120: hypothetical protein [K02340; EC 2.7.7.7]
- ADJ67_05210: hypothetical protein [K04066; EC 5.6.2.4]
